A KEGG organism pathway
Organism: Tistrella mobilis (Prokaryotes > Bacteria > Alphaproteobacteria > Tistrella)
The steps and any description are KEGG's general ones. This genome's genes are matched to them by orthology.

## Reaction sequence 1
1) Propanoyl-CoA => (S)-Methylmalonyl-CoA. ATP + Propanoyl-CoA + HCO3- <=> ADP + Orthophosphate + (S)-Methylmalonyl-CoA (R01859, EC 6.4.1.3). Catalysed by propionyl-CoA carboxylase alpha subunit: TMO_2598; propionyl-CoA carboxylase beta subunit: TMO_2600.
2) (S)-Methylmalonyl-CoA => (R)-Methylmalonyl-CoA. (R)-Methylmalonyl-CoA <=> (S)-Methylmalonyl-CoA (R02765, EC 5.1.99.1). Catalysed by methylmalonyl-CoA/ethylmalonyl-CoA epimerase: TMO_1961.
3) (R)-Methylmalonyl-CoA <=> Succinyl-CoA (R00833, EC 5.4.99.2). Catalysed by methylmalonyl-CoA mutase: mutB (TMO_c0831), mutA (TMO_c0832).

## Reaction sequence 2 (genes listed for only part of it)
1) Acetyl-CoA => Acetoacetyl-CoA. 2 Acetyl-CoA <=> CoA + Acetoacetyl-CoA (R00238, EC 2.3.1.9). Catalysed by acetyl-CoA C-acetyltransferase: phaA (TMO_0154), TMO_2578, TMO_a0517, TMO_b0560, TMO_c0870.
2) Acetoacetyl-CoA => (R)-3-Hydroxybutanoyl-CoA. (R)-3-Hydroxybutanoyl-CoA + NADP+ <=> Acetoacetyl-CoA + NADPH + H+ (R01977, EC 1.1.1.36). Catalysed by acetoacetyl-CoA reductase: phbB (TMO_0153).
3) (R)-3-Hydroxybutanoyl-CoA => Crotonoyl-CoA. (R)-3-Hydroxybutanoyl-CoA <=> Crotonoyl-CoA + H2O (R03027, EC 4.2.1.55). Catalysed by 3-hydroxybutyryl-CoA dehydratase: TMO_2893.
4) Crotonoyl-CoA => (2S)-Ethylmalonyl-CoA. (2S)-Ethylmalonyl-CoA + NADP+ <=> Crotonoyl-CoA + CO2 + NADPH + H+ (R09291, EC 1.3.1.85). Catalysed by crotonyl-CoA carboxylase/reductase: TMO_0119.
5) (2S)-Ethylmalonyl-CoA <=> (2R)-Ethylmalonyl-CoA (R09979, EC 5.1.99.1). Catalysed by methylmalonyl-CoA/ethylmalonyl-CoA epimerase: TMO_1961.
6) (2R)-Ethylmalonyl-CoA <=> (2S)-Methylsuccinyl-CoA (R09292, EC 5.4.99.63). Catalysed by ethylmalonyl-CoA mutase: meaA (TMO_0118).
7) (2S)-Methylsuccinyl-CoA => 2-Methylfumaryl-CoA. (2S)-Methylsuccinyl-CoA + Electron-transferring flavoprotein <=> 2-Methylfumaryl-CoA + Reduced electron-transferring flavoprotein (R09293, EC 1.3.8.12). Catalysed by (2S)-methylsuccinyl-CoA dehydrogenase: TMO_0120.
8) 2-Methylfumaryl-CoA => L-erythro-3-Methylmalyl-CoA. L-erythro-3-Methylmalyl-CoA <=> 2-Methylfumaryl-CoA + H2O (R05076, EC 4.2.1.148). Catalysed by 2-methylfumaryl-CoA hydratase: TMO_3272.
9) L-erythro-3-Methylmalyl-CoA => Propanoyl-CoA + Glyoxylate. Propanoyl-CoA + Glyoxylate <=> L-erythro-3-Methylmalyl-CoA (R00934, EC 4.1.3.24). Catalysed by malyl-CoA/(S)-citramalyl-CoA lyase: citE (TMO_0350).
10) Glyoxylate <=> L-Malyl-CoA. L-Malyl-CoA <=> Acetyl-CoA + Glyoxylate (R00473, EC 4.1.3.24). Catalysed by malyl-CoA/(S)-citramalyl-CoA lyase: citE.
11) L-Malyl-CoA => (S)-Malate. Reaction R10612. No gene is listed for this step.
12) From the product of step 9: Propanoyl-CoA => (S)-Methylmalonyl-CoA. Reaction R01859 (TMO_2598, TMO_2600), as in step 1 of reaction sequence 1.
13) (S)-Methylmalonyl-CoA => (R)-Methylmalonyl-CoA. Reaction R02765 (TMO_1961), as in step 2 of reaction sequence 1.
14) (R)-Methylmalonyl-CoA => Succinyl-CoA. Reaction R00833 (mutB, mutA), as in step 3 of reaction sequence 1.

## Reaction sequence 3 (genes listed for only part of it)
1) Acetyl-CoA + Oxaloacetate <=> Citrate. Citrate + CoA <=> Acetyl-CoA + H2O + Oxaloacetate (R00351, EC 2.3.3.1, 2.3.3.5). Catalysed by citrate synthase: citA (TMO_0010), gltA (TMO_3028); 2-methylcitrate synthase: prpC (TMO_2414).
2) Citrate <=> cis-Aconitate. Citrate <=> cis-Aconitate + H2O (R01325, EC 4.2.1.3). Catalysed by aconitate hydratase A / 2-methylisocitrate dehydratase: TMO_3061.
3) cis-Aconitate <=> Isocitrate. Isocitrate <=> cis-Aconitate + H2O (R01900, EC 4.2.1.3). Catalysed by aconitate hydratase A / 2-methylisocitrate dehydratase: TMO_3061.
4) Isocitrate => Glyoxylate. Reaction R00479. No gene is listed for this step.
5) Acetyl-CoA + Glyoxylate => (S)-Malate. Reaction R00473 (citE), as in step 10 of reaction sequence 2. Then: L-Malyl-CoA + H2O <=> (S)-Malate + CoA (R10612). No gene is listed for this reaction.
6) (S)-Malate <=> Oxaloacetate. (S)-Malate + NAD+ <=> Oxaloacetate + NADH + H+ (R00342, EC 1.1.1.37). Catalysed by malate dehydrogenase: TMO_3009.

## Further reactions
* 2-Phosphoglycolate => Glycolate. 2-Phosphoglycolate + H2O <=> Glycolate + Orthophosphate (R01334, EC 3.1.3.18). Catalysed by phosphoglycolate phosphatase: TMO_1370, TMO_1396, TMO_1700, TMO_2602, TMO_c0709.
* Glycolate + Oxygen <=> Glyoxylate + Hydrogen peroxide (R00475, EC 1.1.3.15). Catalysed by glycolate dehydrogenase FAD-linked subunit: glcD (TMO_c0480); glycolate dehydrogenase FAD-binding subunit: glcE (TMO_c0479); glycolate dehydrogenase iron-sulfur subunit: glcF (TMO_c0478).
* Hydrogen peroxide => Oxygen. 2 Hydrogen peroxide <=> Oxygen + 2 H2O (R00009, EC 1.11.1.6). Catalysed by catalase: katA (TMO_0255), katE (TMO_a0600).
* Glycine => L-Serine. 5,10-Methylenetetrahydrofolate + Glycine + H2O <=> Tetrahydrofolate + L-Serine (R00945, EC 2.1.2.1). Catalysed by glycine hydroxymethyltransferase: glyA (TMO_1825), TMO_3320, glyA (TMO_c0280).
* Hydroxypyruvate => D-Glycerate. D-Glycerate + NAD+ <=> Hydroxypyruvate + NADH + H+ (R01388, EC 1.1.1.26, 1.1.1.81). Catalysed by glyoxylate reductase: gyaR (TMO_3551); glyoxylate/hydroxypyruvate reductase: ghrA (TMO_0274), ghrA (TMO_1177), ghrA (TMO_b0269).
* Hydroxypyruvate => D-Glycerate. D-Glycerate + NADP+ <=> Hydroxypyruvate + NADPH + H+ (R01392, EC 1.1.1.79, 1.1.1.81). Catalysed by glyoxylate/hydroxypyruvate reductase: ghrA.
* Glycine => Ammonia. Glycine + Tetrahydrofolate + NAD+ <=> 5,10-Methylenetetrahydrofolate + Ammonia + CO2 + NADH + H+ (R01221, EC 1.4.1.27). Catalysed by glycine cleavage system P protein (glycine dehydrogenase) subunit 1: TMO_2788; glycine cleavage system P protein (glycine dehydrogenase) subunit 2: TMO_2787; dihydrolipoyl dehydrogenase: TMO_1714, TMO_3004, lpdV (TMO_b0193); glycine cleavage system T protein (aminomethyltransferase): gcvT (TMO_2790); glycine cleavage system H protein: gcvH (TMO_2789).
* Formate <=> CO2. Formate + NAD+ <=> H+ + CO2 + NADH (R00519, EC 1.17.1.9). Catalysed by formate dehydrogenase major subunit: yjgC (TMO_1021); formate dehydrogenase iron-sulfur subunit: TMO_1020; formate dehydrogenase subunit delta: TMO_1023; formate dehydrogenase subunit gamma: nuoE (TMO_1019).
* Glycolate <=> Glyoxylate. Glycolate + NADP+ <=> Glyoxylate + NADPH + H+ (R00465, EC 1.1.1.79). Catalysed by glyoxylate/hydroxypyruvate reductase: ghrA.
* Glycolate => Glyoxylate. Glycolate + Acceptor <=> Glyoxylate + Reduced acceptor (R00476, EC 1.1.99.14). Catalysed by glycolate dehydrogenase FAD-linked subunit: glcD; glycolate dehydrogenase FAD-binding subunit: glcE; glycolate dehydrogenase iron-sulfur subunit: glcF.
* Glycolate <=> Glyoxylate. Glycolate + NAD+ <=> Glyoxylate + NADH + H+ (R00717, EC 1.1.1.26). Catalysed by glyoxylate reductase: gyaR.
* L-Glutamate => L-Glutamine. ATP + L-Glutamate + Ammonia <=> ADP + Orthophosphate + L-Glutamine (R00253, EC 6.3.1.2). Catalysed by glutamine synthetase: puuA (TMO_0291), glnA (TMO_1993).
* D-Glycerate => 2-Phospho-D-glycerate. D-Glycerate + ATP <=> 2-Phospho-D-glycerate + ADP (R08572, EC 2.7.1.165). Catalysed by glycerate 2-kinase: ttuD (TMO_c0319).
* Acetate => Acetyl-CoA. ATP + Acetate + CoA <=> AMP + Diphosphate + Acetyl-CoA (R00235, EC 6.2.1.1). Catalysed by acetyl-CoA synthetase: TMO_0095, TMO_0622, TMO_0846, TMO_1574, TMO_a0524.
* N-Formylderivatives => Formate. Formamide + H2O <=> Formate + Ammonia (R00524, EC 3.5.1.49). Catalysed by formamidase: fmdA (TMO_b0477).
* N-Formylderivatives => Formate. N-Formyl-L-glutamate + H2O <=> Formate + L-Glutamate (R00525, EC 3.5.1.68). Catalysed by N-formylglutamate deformylase: TMO_2345.
* N-Formylderivatives => Formate. 10-Formyltetrahydrofolate + H2O <=> Formate + Tetrahydrofolate (R00944, EC 3.5.1.10). Catalysed by formyltetrahydrofolate deformylase: purU (TMO_c0563).

The pathway described above: Glyoxylate and dicarboxylate metabolism - Tistrella mobilis
KEGG pathway tmo00630
Class: Metabolism > Carbohydrate metabolism

## Modules complete in this genome
* Propanoyl-CoA metabolism, propanoyl-CoA => succinyl-CoA (M00741)
* Glycine cleavage system (M00621)
